Pathway: Cell cycle - Caulobacter - Qipengyuania spongiae
KEGG pathway qsp04112
Organism: Qipengyuania spongiae (Prokaryotes > Bacteria > Alphaproteobacteria > Qipengyuania)
Derived from the reference map by orthology, which does not show that the pathway is active here.
Class: Cellular Processes > Cell growth and death

Interactions and regulation (reference wiring, genes placed by orthology):
* dnaA induces expression of L1F33_00155 [dnaB].
* lon inhibits L1F33_08690 [ccrM].
* The complex of L1F33_13765 [clpP] + clpX inhibits L1F33_04585 [ctrA].
* The complex of L1F33_13765 [clpP] + clpX inhibits L1F33_10290 [cpdR].
* L1F33_04585 [ctrA] induces expression of L1F33_04065 [divK], ftsZ, ftsA, L1F33_05955 [ftsW], murG, L1F33_08690 [ccrM] and L1F33_13005 [flp]/L1F33_13010 [flp].
* L1F33_04065 [divK] inhibits L1F33_10240 [cckA].
* L1F33_10240 [cckA] activates L1F33_13725 [chpT] by phosphorylation.
* L1F33_13725 [chpT] activates L1F33_04585 [ctrA] by phosphorylation.
* L1F33_13725 [chpT] inhibits L1F33_10290 [cpdR] by phosphorylation.

Genes:
* lon (L1F33_09780): endopeptidase La [K01338; EC 3.4.21.53]
* L1F33_13765: ATP-dependent Clp protease proteolytic subunit [K01358; EC 3.4.21.92]
* dnaA (L1F33_00005): chromosomal replication initiator protein DnaA [K02313]
* L1F33_00155: replicative DNA helicase [K02314; EC 5.6.2.3]
* murG (L1F33_05960): undecaprenyldiphospho-muramoylpentapeptide beta-N-acetylglucosaminyltransferase [K02563; EC 2.4.1.227]
* L1F33_13005: Flp family type IVb pilin [K02651]
* L1F33_13010: Flp family type IVb pilin [K02651]
* ftsZ (L1F33_05990): cell division protein FtsZ [K03531]
* clpX (L1F33_13760): ATP-dependent Clp protease ATP-binding subunit ClpX [K03544]
* L1F33_05955: putative lipid II flippase FtsW [K03588; EC 2.4.99.28]
* ftsA (L1F33_05985): cell division protein FtsA [K03590]
* L1F33_04065: response regulator [K11443]
* rseP (L1F33_09855): RIP metalloprotease RseP [K11749; EC 3.4.24.-]
* L1F33_08690: site-specific DNA-methyltransferase [K13581; EC 2.1.1.72]
* L1F33_04585: response regulator transcription factor [K13584]
* L1F33_10240: response regulator [K13587; EC 2.7.13.3]
* L1F33_13725: histidine phosphotransferase family protein [K13588]
* L1F33_10290: response regulator [K13589]
